One subsystem of Gut microbiome atlas model msp_1890, a genome-scale metabolic model of unclassified Anaeroplasmataceae (metagenomic species pangenome msp_1890): 3 reactions.
The model file names no subsystems; reactions are grouped by the subsystem or pathway that their identifiers have in BiGG, VMH, KEGG or MetaCyc, so a group may be only a fragment of its pathway.

1. ATP:pyridoxal 5'-phosphotransferase, EC 2.7.1.35
   ATP + Pyridoxal -> ADP + Pyridoxal phosphate  (cytosol)

2. ATP:pyridoxal 5'-phosphotransferase, EC 2.7.1.35
   ATP + Pyridoxol -> ADP + Pyridoxine phosphate  (cytosol)

3. ATP:pyridoxal 5'-phosphotransferase, EC 2.7.1.35
   ATP + PM -> ADP + Pyridoxamine phosphate  (cytosol)

Subsystem: Vitamin B6 metabolism